KBase model GCF_000981505.1: Cysteine and methionine metabolism
Organism: Candidatus Methylopumilus planktonicus
11 reactions and 10 genes.
The model file names no subsystems; reactions are grouped by the subsystem or pathway that their identifiers have in BiGG, VMH, KEGG or MetaCyc, so a group may be only a fragment of its pathway.

reaction | equation | compartment | EC | gene rule | PMID
rxn00423_c0: acetyl-CoA:L-serine O-acetyltransferase | Acetyl-CoA + L-Serine -> CoA + O-Acetyl-L-serine | cytosol | 2.3.1.30 | BN1208_RS05040 | -
rxn00649_c0: O3-acetyl-L-serine:hydrogen-sulfide 2-amino-2-carboxyethyltransferase | H2S + O-Acetyl-L-serine -> Acetate + L-Cysteine | cytosol | 2.5.1.47, 2.5.1.65 | BN1208_RS02175 | -
rxn00566_c0: L-Cysteine hydrogen-sulfide-lyase (deaminating; pyruvate-forming) | H2O + L-Cysteine -> NH3 + Pyruvate + H+ + H2S | cytosol | 4.1.99.1, 4.4.1.1, 4.4.1.28 | BN1208_RS02905 | -
rxn05957_c0: O4-succinyl-L-homoserine:hydrogen sulfide S-(3-amino-3-carboxypropyl)transferase | H2S + O-Succinyl-L-homoserine -> Succinate + Homocysteine | cytosol | 2.5.1.-, 2.5.1.48 | BN1208_RS03780 and BN1208_RS03545 | -
rxn00693_c0: 5-Methyltetrahydrofolate:L-homocysteine S-methyltransferase | Homocysteine + 5-Methyltetrahydrofolate <-> L-Methionine + Tetrahydrofolate | cytosol | 2.1.1.13 | BN1208_RS06725 | -
rxn00126_c0: ATP:L-methionine S-adenosyltransferase | H2O + ATP + L-Methionine -> Phosphate + PPi + S-Adenosyl-L-methionine + H+ | cytosol | 2.5.1.6 | BN1208_RS00550 | -
rxn06077_c0: L-methionine:oxidized-thioredoxin S-oxidoreductase | H2O + L-Methionine + trdox <-> L-Methionine S-oxide + trdrd | cytosol | 1.8.4.13, 1.8.4.14 | BN1208_RS02870 | -
rxn06078_c0: O-acetyl-L-homoserine acetate-lyase (L-homocysteine forming) | H2S2O3 + O-Acetyl-L-homoserine + trdrd -> Acetate + H+ + Sulfite + Homocysteine + trdox | cytosol | - | BN1208_RS03780 and BN1208_RS03545 | -
rxn00141_c0: S-Adenosyl-L-homocysteine hydrolase | H2O + S-Adenosyl-homocysteine <-> Homocysteine + Adenosine | cytosol | 3.3.1.1 | BN1208_RS00555 | -
rxn00952_c0: O-acetyl-L-homoserine:hydrogen sulfide S-(3-amino-3-carboxypropyl)transferase | H2S + O-Acetyl-L-homoserine -> Acetate + Homocysteine | cytosol | 2.5.1.49, 4.2.99.10 | BN1208_RS03780 and BN1208_RS03545 | -
rxn01303_c0: Acetyl-CoA:L-homoserine O-acetyltransferase | Acetyl-CoA + L-Homoserine -> CoA + O-Acetyl-L-homoserine | cytosol | 2.3.1.31 | BN1208_RS06570 | -